Organism: Pseudogemmobacter humi. Proteins placed by automatic annotation (unreviewed entries).

Sub-pathway: 5-aminolevulinate from glycine
Step 1 of 1: 5-aminolevulinate synthase (EC 2.3.1.37). Genes: hemA (XINFAN_03602, A0A3P5XEB4)
  succinyl-CoA + glycine + H(+) = 5-aminolevulinate + CO2 + CoA [RHEA:12921]

Sub-pathway: coproporphyrinogen-III from 5-aminolevulinate
Step 1 of 4: porphobilinogen synthase (EC 4.2.1.24). Genes: hemB (XINFAN_03232, A0A3P5XB85)
  2 5-aminolevulinate = porphobilinogen + 2 H2O + H(+) [RHEA:24064]
Step 2 of 4: hydroxymethylbilane synthase (EC 2.5.1.61). Genes: hemC (XINFAN_01458, A0A3P5X1M4)
  4 porphobilinogen + H2O = hydroxymethylbilane + 4 NH4(+) [RHEA:13185]
Step 4 of 4: uroporphyrinogen decarboxylase (EC 4.1.1.37). Genes: hemE (XINFAN_01457, A0A3P5XA19)
  uroporphyrinogen III + 4 H(+) = coproporphyrinogen III + 4 CO2 [RHEA:19865]

Sub-pathway: protoporphyrinogen-IX from coproporphyrinogen-III (AdoMet route)
Step 1 of 1: coproporphyrinogen dehydrogenase (EC 1.3.98.3). Genes: hemN_2 (XINFAN_01437, A0A3P5X9Z7)
  coproporphyrinogen III + 2 S-adenosyl-L-methionine = protoporphyrinogen IX + 2 5'-deoxyadenosine + 2 L-methionine + 2 CO2 [RHEA:15425]

Sub-pathway: protoporphyrin-IX from protoporphyrinogen-IX
Step 1 of 1. Genes: XINFAN_01789 (A0A3P5XHP8)
  protoporphyrinogen IX + 3 A = protoporphyrin IX + 3 AH2 [RHEA:62000]

Pathway: protoporphyrin-IX biosynthesis (porphyrin-containing compound metabolism) in Pseudogemmobacter humi.
